Organism: Salinimonas iocasae. Proteins placed by automatic annotation (unreviewed entries).

Sub-pathway: 5-aminolevulinate from L-glutamyl-tRNA(Glu)
Step 1 of 2: glutamyl-tRNA reductase (EC 1.2.1.70). Genes: hemA (FBQ74_10695, A0A5B7YE66)
  (S)-4-amino-5-oxopentanoate + tRNA(Glu) + NADP(+) = L-glutamyl-tRNA(Glu) + NADPH + H(+) [RHEA:12344]
Step 2 of 2: glutamate-1-semialdehyde 2,1-aminomutase (EC 5.4.3.8). Genes: hemL (FBQ74_15715, A0A5B7YGV4)
  (S)-4-amino-5-oxopentanoate = 5-aminolevulinate [RHEA:14265]

Sub-pathway: coproporphyrinogen-III from 5-aminolevulinate
Step 1 of 4: porphobilinogen synthase (EC 4.2.1.24). Genes: hemB (FBQ74_15330, A0A5B7YG53)
  2 5-aminolevulinate = porphobilinogen + 2 H2O + H(+) [RHEA:24064]
Step 2 of 4: hydroxymethylbilane synthase (EC 2.5.1.61). Genes: hemC (FBQ74_00640, A0A5B7Y8U8)
  4 porphobilinogen + H2O = hydroxymethylbilane + 4 NH4(+) [RHEA:13185]
Step 3 of 4: uroporphyrinogen-III synthase (EC 4.2.1.75). Genes: FBQ74_00635 (A0A5B7Y9G7)
  hydroxymethylbilane = uroporphyrinogen III + H2O [RHEA:18965]
Step 4 of 4: uroporphyrinogen decarboxylase (EC 4.1.1.37). Genes: hemE (FBQ74_01620, A0A5B7Y9D2)
  uroporphyrinogen III + 4 H(+) = coproporphyrinogen III + 4 CO2 [RHEA:19865]

Sub-pathway: protoporphyrinogen-IX from coproporphyrinogen-III (AdoMet route)
Step 1 of 1: coproporphyrinogen dehydrogenase (EC 1.3.98.3). Genes: hemN (FBQ74_06990, A0A5B7YCG3)
  coproporphyrinogen III + 2 S-adenosyl-L-methionine = protoporphyrinogen IX + 2 5'-deoxyadenosine + 2 L-methionine + 2 CO2 [RHEA:15425]

Sub-pathway: protoporphyrinogen-IX from coproporphyrinogen-III (O2 route)
Step 1 of 1: coproporphyrinogen oxidase (EC 1.3.3.3). Genes: hemF (FBQ74_00135, A0A5B7Y8P6)
  coproporphyrinogen III + O2 + 2 H(+) = protoporphyrinogen IX + 2 CO2 + 2 H2O [RHEA:18257]

Sub-pathway: protoporphyrin-IX from protoporphyrinogen-IX
Step 1 of 1. Genes: hemJ (FBQ74_03965, A0A5B7YDJ9)
  protoporphyrinogen IX + 3 A = protoporphyrin IX + 3 AH2 [RHEA:62000]

Pathway: protoporphyrin-IX biosynthesis (porphyrin-containing compound metabolism) in Salinimonas iocasae.
